Lipid metabolism > sphingolipid metabolism > complex sphingolipid biosynthesis > ceramide glucosyltransferase (GCS)
Glycine max, MapMan bin assignment (MapMan store resource 533)

Identifier: 5.4.3.1
Parent bin: Lipid metabolism > sphingolipid metabolism > complex sphingolipid biosynthesis

Genes assigned to this bin (4):
LOC100783706, LOC100785705, LOC100800015, LOC100817409
